# External stimuli response > pathogen > effector-triggered immunity (ETI) network > transcriptional regulator (MOS9)

Organism: Manihot esculenta
Source: MapMan bin assignment (MapMan store resource 540)

Genes assigned to this bin (1):
- LOC110608981 (uncharacterized LOC110608981)

Identifier: 26.9.2.7
Parent bin: External stimuli response > pathogen > effector-triggered immunity (ETI) network
